Organism: Microbotryum intermedium. Proteins placed by automatic annotation (unreviewed entries).

Member: sulfate adenylyltransferase (EC 2.7.7.4); adenylyl-sulfate kinase (EC 2.7.1.25). Genes: MET3 (BQ2448_1117, A0A238FCI8)
  sulfate + ATP + H(+) = adenosine 5'-phosphosulfate + diphosphate [RHEA:18133]
  adenosine 5'-phosphosulfate + ATP = 3'-phosphoadenylyl sulfate + ADP + H(+) [RHEA:24152]

Pathway: sulfate assimilation (sulfur metabolism) in Microbotryum intermedium.
